Organism: Lolium perenne
Source: MapMan bin assignment (PLAZA 5.0)

Component alpha (1):
V3.Lp_chr2_0G2840

Component beta (1):
V3.Lp_chr4_0G18302

MapMan bin: Cytoskeleton organisation > microfilament network > actin polymerisation > actin capping protein heterodimer
Identifier: 20.2.2.7
Parent bin: Cytoskeleton organisation > microfilament network > actin polymerisation
Child terms with annotated genes: Cytoskeleton organisation > microfilament network > actin polymerisation > actin capping protein heterodimer > component alpha (1); Cytoskeleton organisation > microfilament network > actin polymerisation > actin capping protein heterodimer > component beta (1)
